16bestgem Pythium ultimum: methylaspartate cycle
Organism: Globisporangium ultimum
9 reactions and 45 genes.

- (S)-malate <-> fumarate + H2O in the cytosol. (S)-Malate hydro-lyase, encoded by (PYU1_T008892) or (PYU1_T012757) or (PYU1_T012533) or (PYU1_T007589) or (PYU1_T012533 and PYU1_T007589) or (PYU1_T009125).
- an electron-transfer quinone + succinate <-> an electron-transfer quinol + fumarate in the cytosol. succinate dehydrogenase (ubiquinone), encoded by (PYU1_T008824 and PYU1_T008823) or (PYU1_T003423) or (PYU1_T005086) or (PYU1_T002824) or (PYU1_T009274) or (PYU1_T003343).
- H2O + L-glutamate + NAD+ <-> 2-oxoglutarate + ammonium + NADH + H+ in the cytosol. L-Glutamate:NAD+ oxidoreductase (deaminating), encoded by (PYU1_T000102) or (PYU1_T001530) or (PYU1_T009105).
- D-threo-isocitrate + NADP+ <-> 2-oxoglutarate + CO2 + NADPH in the cytosol. IDH (ambiguous), encoded by (PYU1_T009706 and PYU1_T010613) or (PYU1_T009706) or (PYU1_T010613).
- (S)-malate + NAD+ <-> oxaloacetate + NADH + H+ in the cytosol. (S)-malate:NAD+ oxidoreductase, encoded by (PYU1_T008170) or (PYU1_T007359) or (PYU1_T003306) or (PYU1_T013556).
- acetyl-CoA + H2O + oxaloacetate -> citrate + coenzyme A + H+ in the cytosol. Citrate oxaloacetate-lyase ((pro-3S)-CH2COO- -> acetyl-CoA), encoded by PYU1_T005735.
- (R)-methylmalonyl-CoA <-> succinyl-CoA in the cytosol. (R)-2-Methyl-3-oxopropanoyl-CoA CoA-carbonylmutase, encoded by (PYU1_T005687) or (PYU1_T013098) or (PYU1_T000532) or (PYU1_T009589) or (PYU1_T014113) or (PYU1_T003640) or (PYU1_T001542) or (PYU1_T010009) or (PYU1_T007295).
- succinate + coenzyme A + ATP <-> succinyl-CoA + ADP + phosphate in the cytosol. Succinate:CoA ligase (ADP-forming), encoded by (PYU1_T005758) or (PYU1_T006405).
- ATP + propanoyl-CoA + hydrogencarbonate <-> H+ + (S)-methylmalonyl-CoA + phosphate + ADP in the cytosol. Propanoyl-CoA:carbon-dioxide ligase (ADP-forming), encoded by (PYU1_T004323) or (PYU1_T012900) or (PYU1_T006391) or (PYU1_T011051) or (PYU1_T013942) or (PYU1_T009278 and PYU1_T009279 and PYU1_T009261) or (PYU1_T004325) or (PYU1_T009261 and PYU1_T009278 and PYU1_T009279 and PYU1_T013942) or (PYU1_T006867) or (PYU1_T014873) or (PYU1_T006391 and PYU1_T007465).